A KEGG organism pathway
Organism: Levilactobacillus zymae (Prokaryotes > Bacteria > Bacilli > Levilactobacillus)
Projected from a reference pathway through KEGG orthologs, so not all of it need apply to this organism.

Reactions
Enzyme N6-(dihydrolipoyl)lysine => Enzyme N6-(lipoyl)lysine. Enzyme N6-(dihydrolipoyl)lysine + NAD+ <=> Enzyme N6-(lipoyl)lysine + NADH + H+ (R07618, EC 1.8.1.4). Catalysed by dihydrolipoyl dehydrogenase: LZ3411_1009.
Acetyl-CoA <=> Acetoacetyl-CoA. 2 Acetyl-CoA <=> CoA + Acetoacetyl-CoA (R00238, EC 2.3.1.9). Catalysed by acetyl-CoA C-acetyltransferase: LZ3411_2371.
Acetyl-CoA + Acetoacetyl-CoA => (S)-3-Hydroxy-3-methylglutaryl-CoA. (S)-3-Hydroxy-3-methylglutaryl-CoA + CoA <=> Acetyl-CoA + H2O + Acetoacetyl-CoA (R01978, EC 2.3.3.10). Catalysed by hydroxymethylglutaryl-CoA synthase: LZ3411_1060.

Other genes on the map
LZ3411_1807: 2-hydroxy-3-oxopropionate reductase

This pathway is Valine, leucine and isoleucine degradation - Levilactobacillus zymae.
KEGG pathway lzy00280
Class: Metabolism > Amino acid metabolism
